Organism: Haplochromis burtoni. Proteins placed by automatic annotation (unreviewed entries).

Sub-pathway: pyridoxine 5'-phosphate from D-erythrose 4-phosphate
Step 3 of 5: phosphoserine transaminase (EC 2.6.1.52). Genes: ENSHBUG00000011404.1 (A0A3Q2VE77)
  4-(phosphooxy)-L-threonine + 2-oxoglutarate = (R)-3-hydroxy-2-oxo-4-phosphooxybutanoate + L-glutamate [RHEA:16573]
  O-phospho-L-serine + 2-oxoglutarate = 3-phosphooxypyruvate + L-glutamate [RHEA:14329]

Pathway: pyridoxine 5'-phosphate biosynthesis (cofactor biosynthesis) in Haplochromis burtoni.
